Glutamine biosynthesis in Allobaculum mucilyticum 128

Genome GCF_022701195.1 (Erysipelotrichia); 6 of 6 orthologous groups present.

- GdhA, Glutamate dehydrogenase (COG0334; EC 1.4.1.2;EC 1.4.1.4): KWG62_RS04230 (WP_230227721.1, 443 aa)
- GlnA, Glutamine synthetase (COG0174; EC 6.3.1.2): KWG62_RS00200 (WP_230225600.1, 385 aa)
- GltB1, Glutamate synthase domain 1 (COG0067; EC 1.4.1.13): KWG62_RS00100 (WP_230225580.1, 1497 aa)
- GltB2, Glutamate synthase domain 2 (COG0069; EC 1.4.1.13): KWG62_RS00100 (WP_230225580.1, 1497 aa)
- GltB3, Glutamate synthase domain 3 (COG0070; EC 1.4.1.13): KWG62_RS00100 (WP_230225580.1, 1497 aa)
- GltD, NADPH-dependent glutamate synthase small chain (COG0493; EC 1.4.1.13): KWG62_RS00095 (WP_230225579.1, 481 aa), KWG62_RS00255 (WP_230225611.1, 461 aa), KWG62_RS05650 (WP_230227297.1, 414 aa)
